A KEGG organism pathway
Organism: Paracoccus yeei (Prokaryotes > Bacteria > Alphaproteobacteria > Paracoccus)
Derived from the reference map by orthology, which does not show that the pathway is active here.

[Reaction sequence 1]
1) L-Aspartate => 4-Phospho-L-aspartate. ATP + L-Aspartate <=> ADP + 4-Phospho-L-aspartate (R00480, EC 2.7.2.4). Catalysed by aspartate kinase: A6J80_15395.
2) 4-Phospho-L-aspartate => L-Aspartate 4-semialdehyde. L-Aspartate 4-semialdehyde + Orthophosphate + NADP+ <=> 4-Phospho-L-aspartate + NADPH + H+ (R02291, EC 1.2.1.11). Catalysed by aspartate-semialdehyde dehydrogenase: A6J80_09410.
3) L-Aspartate 4-semialdehyde => (2S,4S)-4-Hydroxy-2,3,4,5-tetrahydrodipicolinate. L-Aspartate 4-semialdehyde + Pyruvate <=> (2S,4S)-4-Hydroxy-2,3,4,5-tetrahydrodipicolinate + H2O (R10147, EC 4.3.3.7). Catalysed by 4-hydroxy-tetrahydrodipicolinate synthase: A6J80_19530, A6J80_19730, A6J80_06705, A6J80_14405.
4) (2S,4S)-4-Hydroxy-2,3,4,5-tetrahydrodipicolinate => 2,3,4,5-Tetrahydrodipicolinate. 2,3,4,5-Tetrahydrodipicolinate + NAD+ + H2O <=> (2S,4S)-4-Hydroxy-2,3,4,5-tetrahydrodipicolinate + NADH + H+ (R04198, EC 1.17.1.8). Catalysed by 4-hydroxy-tetrahydrodipicolinate reductase: A6J80_09510. Alternatively: 2,3,4,5-Tetrahydrodipicolinate + NADP+ + H2O <=> (2S,4S)-4-Hydroxy-2,3,4,5-tetrahydrodipicolinate + NADPH + H+ (R04199, EC 1.17.1.8). Catalysed by 4-hydroxy-tetrahydrodipicolinate reductase: A6J80_09510.
5) 2,3,4,5-Tetrahydrodipicolinate => N-Succinyl-2-L-amino-6-oxoheptanedioate. Succinyl-CoA + 2,3,4,5-Tetrahydrodipicolinate + H2O <=> CoA + N-Succinyl-2-L-amino-6-oxoheptanedioate (R04365, EC 2.3.1.117). Catalysed by 2,3,4,5-tetrahydropyridine-2,6-dicarboxylate N-succinyltransferase: dapD (A6J80_12200).
6) N-Succinyl-2-L-amino-6-oxoheptanedioate <=> N-Succinyl-LL-2,6-diaminoheptanedioate. N-Succinyl-LL-2,6-diaminoheptanedioate + 2-Oxoglutarate <=> N-Succinyl-2-L-amino-6-oxoheptanedioate + L-Glutamate (R04475, EC 2.6.1.17). Catalysed by acetylornithine/N-succinyldiaminopimelate aminotransferase: A6J80_07355.
7) N-Succinyl-LL-2,6-diaminoheptanedioate => LL-2,6-Diaminoheptanedioate. N-Succinyl-LL-2,6-diaminoheptanedioate + H2O <=> Succinate + LL-2,6-Diaminoheptanedioate (R02734, EC 3.5.1.18). Catalysed by succinyl-diaminopimelate desuccinylase: A6J80_04760.
8) LL-2,6-Diaminoheptanedioate <=> meso-2,6-Diaminoheptanedioate (R02735, EC 5.1.1.7). Catalysed by diaminopimelate epimerase: A6J80_08330.
9) meso-2,6-Diaminoheptanedioate => L-Lysine. meso-2,6-Diaminoheptanedioate <=> L-Lysine + CO2 (R00451, EC 4.1.1.20). Catalysed by diaminopimelate decarboxylase: A6J80_19090, lysA (A6J80_07260).

[Further reactions]
* N6-(L-1,3-Dicarboxypropyl)-L-lysine <=> L-Lysine. N6-(L-1,3-Dicarboxypropyl)-L-lysine + NAD+ + H2O <=> L-Lysine + 2-Oxoglutarate + NADH + H+ (R00715, EC 1.5.1.7). Catalysed by saccharopine dehydrogenase (NAD+, L-lysine forming): A6J80_08360.
* meso-2,6-Diaminoheptanedioate => UDP-N-acetylmuramoyl-L-alanyl-gamma-D-glutamyl-meso-2,6-diaminopimelate. ATP + UDP-N-acetylmuramoyl-L-alanyl-D-glutamate + meso-2,6-Diaminoheptanedioate <=> ADP + Orthophosphate + UDP-N-acetylmuramoyl-L-alanyl-gamma-D-glutamyl-meso-2,6-diaminopimelate (R02788, EC 6.3.2.13). Catalysed by UDP-N-acetylmuramoyl-L-alanyl-D-glutamate--2,6-diaminopimelate ligase: A6J80_13415.
* UDP-N-acetylmuramoyl-L-alanyl-gamma-D-glutamyl-meso-2,6-diaminopimelate => UDP-N-acetylmuramoyl-L-alanyl-D-glutamyl-6-carboxy-L-lysyl-D-alanyl-D-alanine. ATP + UDP-N-acetylmuramoyl-L-alanyl-gamma-D-glutamyl-meso-2,6-diaminopimelate + D-Alanyl-D-alanine <=> ADP + Orthophosphate + UDP-N-acetylmuramoyl-L-alanyl-D-glutamyl-6-carboxy-L-lysyl-D-alanyl-D-alanine (R04617, EC 6.3.2.10). Catalysed by UDP-N-acetylmuramoyl-tripeptide--D-alanyl-D-alanine ligase: A6J80_13420.
* L-Homoserine <=> L-Aspartate 4-semialdehyde. L-Homoserine + NAD+ <=> L-Aspartate 4-semialdehyde + NADH + H+ (R01773, EC 1.1.1.3). Catalysed by homoserine dehydrogenase: A6J80_17665.
* L-Homoserine <=> L-Aspartate 4-semialdehyde. L-Homoserine + NADP+ <=> L-Aspartate 4-semialdehyde + NADPH + H+ (R01775, EC 1.1.1.3). Catalysed by homoserine dehydrogenase: A6J80_17665.

Name of this pathway: Lysine biosynthesis - Paracoccus yeei
KEGG pathway pye00300
Class: Metabolism > Amino acid metabolism

[Modules complete in this genome]
* Lysine biosynthesis, succinyl-DAP pathway, aspartate => lysine (M00016)
